Organism: Sorghum bicolor
Source: MapMan bin assignment (PLAZA 5.0)

Polypeptide (4):
LOC110434583, LOC8068470, Sobic.004G203301, Sobic.007G044000

Receptor (6):
LOC8055230, LOC8063758, LOC8065989, LOC8072699, LOC8078485, LOC8079326

MapMan bin: Phytohormone action > signalling peptides > NCRP (non-cysteine-rich-peptide) category > GLV/RGF/CLEL-peptide activity
Identifier: 11.10.1.8
Parent bin: Phytohormone action > signalling peptides > NCRP (non-cysteine-rich-peptide) category
Child terms with annotated genes: Phytohormone action > signalling peptides > NCRP (non-cysteine-rich-peptide) category > GLV/RGF/CLEL-peptide activity > RGF-precursor polypeptide (4); Phytohormone action > signalling peptides > NCRP (non-cysteine-rich-peptide) category > GLV/RGF/CLEL-peptide activity > RGF-peptide receptor (RGFR) (6)
